Pathway: Porphyrin metabolism - Agrobacterium arsenijevicii
KEGG pathway aars00860
Organism: Agrobacterium arsenijevicii (Prokaryotes > Bacteria > Alphaproteobacteria > Agrobacterium)
The steps and any description are KEGG's general ones. This genome's genes are matched to them by orthology.
Only part of this genome's gene assignments is listed here.
Class: Metabolism > Metabolism of cofactors and vitamins

Porphyrins are a group of chemical compounds with the backbone ring structure consisting of four linked pyrrole units. Metal complexes of porphyrins, as well as those of corrinoids with the one-carbon shorter ring structure, play important biological roles. They include iron-containing heme, magnesium-containing chlorophyll, nickel-containing coenzyme F430 and cobalt-containing cobamide (such as vitamin B12 coenzyme) as shown in this map.

## Heme biosynthesis, plants and bacteria, glutamate => heme (module M00121, partly present)
Step 1: L-Glutamate => L-Glutamyl-tRNA(Glu). tRNA(Glu) + L-Glutamate + ATP <=> L-Glutamyl-tRNA(Glu) + Diphosphate + AMP (R05578, EC 6.1.1.17). Catalysed by glutamyl-tRNA synthetase: gltX (AB1J11_020955).
Step 2: L-Glutamyl-tRNA(Glu) => (S)-4-Amino-5-oxopentanoate. Reaction R04109.
Step 3: (S)-4-Amino-5-oxopentanoate => 5-Aminolevulinate. Reaction R02272.
Step 4: 5-Aminolevulinate => Porphobilinogen. 2 5-Aminolevulinate <=> Porphobilinogen + 2 H2O (R00036, EC 4.2.1.24). Catalysed by porphobilinogen synthase: hemB (AB1J11_003985).
Step 5: Porphobilinogen => Hydroxymethylbilane. 4 Porphobilinogen + H2O <=> Hydroxymethylbilane + 4 Ammonia (R00084, EC 2.5.1.61). Catalysed by hydroxymethylbilane synthase: hemC (AB1J11_011675).
Step 6: Hydroxymethylbilane => Uroporphyrinogen III. Reaction R03165.
Step 7: Uroporphyrinogen III => Coproporphyrinogen III. Uroporphyrinogen III <=> Coproporphyrinogen III + 4 CO2 (R03197, EC 4.1.1.37). Catalysed by uroporphyrinogen decarboxylase: hemE (AB1J11_012580).
Step 8: Coproporphyrinogen III => Protoporphyrinogen IX. Coproporphyrinogen III + Oxygen <=> Protoporphyrinogen IX + 2 CO2 + 2 H2O (R03220, EC 1.3.3.3). Catalysed by coproporphyrinogen III oxidase: hemF (AB1J11_009530). Alternatively: Coproporphyrinogen III + 2 S-Adenosyl-L-methionine <=> Protoporphyrinogen IX + 2 CO2 + 2 L-Methionine + 2 5'-Deoxyadenosine (R06895, EC 1.3.98.3). Catalysed by oxygen-independent coproporphyrinogen III oxidase: hemN (AB1J11_006500).
Step 9: Protoporphyrinogen IX => Protoporphyrin. Reaction R03222 or R09489 or R12605.
Step 10: Protoporphyrin => Heme. Reaction R00310.

## Siroheme biosynthesis, glutamyl-tRNA => siroheme (module M00846, partly present)
Step 1: L-Glutamyl-tRNA(Glu) => (S)-4-Amino-5-oxopentanoate. Reaction R04109.
Step 2: (S)-4-Amino-5-oxopentanoate => 5-Aminolevulinate. Reaction R02272.
Step 3: 5-Aminolevulinate => Porphobilinogen. Reaction R00036 (hemB), as in step 4 of module M00121.
Step 4: Porphobilinogen => Hydroxymethylbilane. Reaction R00084 (hemC), as in step 5 of module M00121.
Step 5: Hydroxymethylbilane => Uroporphyrinogen III. Reaction R03165.
Step 6: Uroporphyrinogen III => Precorrin 2. 2 S-Adenosyl-L-methionine + Uroporphyrinogen III <=> 2 S-Adenosyl-L-homocysteine + Precorrin 2 (R03194, EC 2.1.1.107). Catalysed by uroporphyrin-III C-methyltransferase / precorrin-2 dehydrogenase / sirohydrochlorin ferrochelatase: cysG (AB1J11_005205), cysG (AB1J11_024435); uroporphyrin-III C-methyltransferase: cobA (AB1J11_012380).
Step 7: Precorrin 2 => Sirohydrochlorin. Precorrin 2 + NAD+ <=> Sirohydrochlorin + NADH + H+ (R03947, EC 1.3.1.76). Catalysed by uroporphyrin-III C-methyltransferase / precorrin-2 dehydrogenase / sirohydrochlorin ferrochelatase: cysG.
Step 8: Sirohydrochlorin => Siroheme. Siroheme + 2 H+ <=> Fe2+ + Sirohydrochlorin (R02864, EC 4.99.1.4). Catalysed by uroporphyrin-III C-methyltransferase / precorrin-2 dehydrogenase / sirohydrochlorin ferrochelatase: cysG.

## Further reactions
Cobalt-precorrin 4 => Cobalt-precorrin 5A. Cobalt-precorrin 4 + S-Adenosyl-L-methionine <=> Cobalt-precorrin 5A + S-Adenosyl-L-homocysteine (R05810, EC 2.1.1.271). Catalysed by precorrin-4/cobalt-precorrin-4 C11-methyltransferase: cobM (AB1J11_012390).
Precorrin 4 => Precorrin 5. S-Adenosyl-L-methionine + Precorrin 4 <=> S-Adenosyl-L-homocysteine + Precorrin 5 (R05181, EC 2.1.1.133). Catalysed by precorrin-4/cobalt-precorrin-4 C11-methyltransferase: cobM.
Hydrogenobyrinate a,c diamide => Cob(II)yrinate a,c diamide. Hydrogenobyrinate a,c diamide + Cobalt ion + ATP + H2O <=> Cob(II)yrinate a,c diamide + Orthophosphate + ADP + H+ (R05227, EC 6.6.1.2). Catalysed by cobaltochelatase CobT: cobT (AB1J11_015450).
Cob(II)yrinate a,c diamide => Adenosyl cobyrinate a,c diamide. 2 ATP + 2 Cob(II)yrinate a,c diamide + [Reduced NADPH---hemoprotein reductase] <=> 2 Triphosphate + 2 Adenosyl cobyrinate a,c diamide + [Oxidized NADPH---hemoprotein reductase] (R12184, EC 2.5.1.17). Catalysed by cob(I)alamin adenosyltransferase: cobO (AB1J11_012445).
Adenosyl cobyrinate hexaamide => Adenosyl cobinamide. ATP + Adenosyl cobyrinate hexaamide + (R)-1-Aminopropan-2-ol <=> ADP + Orthophosphate + Adenosyl cobinamide (R07302, EC 6.3.1.10). Catalysed by cobalamin biosynthesis protein CobC: cobD (AB1J11_012460).
Adenosyl cobinamide => Adenosyl cobinamide phosphate. Adenosyl cobinamide + ATP <=> Adenosyl cobinamide phosphate + ADP (R05221, EC 2.7.1.156). Catalysed by adenosylcobinamide kinase / adenosylcobinamide-phosphate guanylyltransferase: cobU (AB1J11_006250).
Adenosyl cobinamide => Adenosyl cobinamide phosphate. Adenosyl cobinamide + GTP <=> Adenosyl cobinamide phosphate + GDP (R06558, EC 2.7.1.156). Catalysed by adenosylcobinamide kinase / adenosylcobinamide-phosphate guanylyltransferase: cobU.
Adenosyl cobyrinate hexaamide => Adenosyl cobinamide phosphate. Adenosyl cobyrinate hexaamide + D-1-Aminopropan-2-ol O-phosphate + ATP <=> Adenosyl cobinamide phosphate + ADP + Orthophosphate (R06529, EC 6.3.1.10). Catalysed by cobalamin biosynthesis protein CobC: cobD.
Adenosyl cobinamide phosphate => Adenosine-GDP-cobinamide. Adenosyl cobinamide phosphate + GTP <=> Adenosine-GDP-cobinamide + Diphosphate (R05222, EC 2.7.7.62). Catalysed by adenosylcobinamide kinase / adenosylcobinamide-phosphate guanylyltransferase: cobU.
Glycine => 5-Aminolevulinate. Succinyl-CoA + Glycine <=> 5-Aminolevulinate + CoA + CO2 (R00830, EC 2.3.1.37). Catalysed by 5-aminolevulinate synthase: hemA (AB1J11_011485).
Cob(I)yrinate a,c diamide => Adenosyl cobyrinate a,c diamide. Cob(I)yrinate a,c diamide + ATP <=> Adenosyl cobyrinate a,c diamide + Triphosphate (R05220, EC 2.5.1.17). Catalysed by cob(I)alamin adenosyltransferase: cobO.
Uroporphyrinogen I => Coproporphyrinogen I. Uroporphyrinogen I <=> Coproporphyrinogen I + 4 CO2 (R04972, EC 4.1.1.37). Catalysed by uroporphyrinogen decarboxylase: hemE.
Fe2+ => Fe3+. Oxygen + 4 Fe2+ + 4 H+ <=> 4 Fe3+ + 2 H2O (R00078, EC 1.16.3.1). Catalysed by bacterioferritin: bfr (AB1J11_012265).
Cob(I)alamin => Cobamide coenzyme. ATP + Cob(I)alamin <=> Triphosphate + Cobamide coenzyme (R01492, EC 2.5.1.17). Catalysed by cob(I)alamin adenosyltransferase: cobO.
Cobinamide => Adenosyl cobinamide. ATP + Cobinamide <=> Triphosphate + Adenosyl cobinamide (R07268, EC 2.5.1.17). Catalysed by cob(I)alamin adenosyltransferase: cobO.
